Organism: Durio zibethinus
Source: MapMan bin assignment (PLAZA 5.0)

Genes assigned to this bin (1):
- Duzib151G0380

MapMan bin: Lipid metabolism > fatty acid biosynthesis > endoplasmic reticulum-localized fatty acid elongase (FAE) system > very long chain fatty acid elongation > catalytic protein (CER2)
Identifier: 5.1.6.2.1
Parent bin: Lipid metabolism > fatty acid biosynthesis > endoplasmic reticulum-localized fatty acid elongase (FAE) system > very long chain fatty acid elongation
